Pyrimidine metabolism in unclassified Clostridiales 2 (metagenomic species pangenome msp_1359)
Subsystem of Gut microbiome atlas model msp_1359, a genome-scale metabolic model of unclassified Clostridiales 2 (metagenomic species pangenome msp_1359). It holds 46 reactions.
The model file names no subsystems; reactions are grouped by the subsystem or pathway that their identifiers have in BiGG, VMH, KEGG or MetaCyc, so a group may be only a fragment of its pathway.

reaction | equation | compartment | EC | gene rule | PMID
rxn00107 | ATP + 2'-Deoxy-5-hydroxymethylcytidine-5'-diphosphate <-> ADP + 2'-Deoxy-5-hydroxymethylcytidine-5'-triphosphate | cytosol | 2.7.4.6 | - | -
rxn00117: ATP:nucleoside-diphosphate phosphatransferase | ATP + UDP <-> ADP + UTP | cytosol | 2.7.4.6 | - | -
rxn00368: UTP:cytidine 5'-phosphotransferase | UTP + Cytidine -> UDP + CMP | cytosol | 2.7.1.48 | - | -
rxn00410: UTP:ammonia ligase(ADP-forming) | ATP + NH3 + UTP <-> ADP + Phosphate + CTP + 2 H+ | cytosol | 6.3.4.2 | - | -
rxn00409: ATP:nucleoside-diphosphate phosphatransferase | ATP + CDP <-> ADP + CTP | cytosol | 2.7.4.6 | - | -
rxn00412: UTP:ammonia ligase(ADP-forming) | H2O + ATP + L-Glutamine + UTP -> ADP + Phosphate + L-Glutamate + CTP + 2 H+ | cytosol | 6.3.4.2 | - | -
rxn00712: UTP:uridine 5'-phosphotransferase | UTP + Uridine -> UDP + UMP | cytosol | 2.7.1.48 | - | -
rxn00119: ATP:nucleoside-phosphate phosphotransferase | ATP + UMP <-> ADP + UDP | cytosol | 2.7.4.4, 2.7.4.14, 2.7.4.22, 2.7.4.- | - | -
rxn00708: Uridine 5'-monophosphate phosphohydrolase | H2O + UMP -> Phosphate + H+ + Uridine | cytosol | 3.1.3.5, 3.1.3.5 | - | -
rxn00709: ATP:uridine 5'-phosphotransferase | ATP + Uridine -> ADP + UMP | cytosol | 2.7.1.48 | - | -
rxn00710: Orotidine-5'-phosphate carboxy-lyase | H+ + Orotidylic acid <-> CO2 + UMP | cytosol | 4.1.1.23 | - | -
rxn00713: GTP:uridine 5'-phosphotransferase | GTP + Uridine -> GDP + UMP | cytosol | 2.7.1.48 | - | -
rxn00715: ITP:uridine 5'-phosphotransferase | ITP + Uridine -> IDP + UMP | cytosol | 2.7.1.48 | - | -
rxn01366: Uridine:orthophosphate ribosyltransferase | Phosphate + H+ + Uridine <-> Uracil + Ribose 1-phosphate | cytosol | 2.4.2.2, 2.4.2.3 | - | -
rxn01799: deoxyuridine:orthophosphate 2-deoxy-D-ribosyltransferase | Phosphate + H+ + Deoxyuridine <-> Uracil + deoxyribose-1-phosphate | cytosol | 2.4.2.1, 2.4.2.4, 2.4.2.23, 2.4.2.2 | - | -
rxn01146: Thymidine:orthophosphate deoxyribosyltransferase | Phosphate + H+ + Thymidine <-> Thymine + deoxyribose-1-phosphate | cytosol | 2.4.2.4 | - | -
rxn01648: Cytidine:orthophosphate alpha-D-ribosyltransferase | Phosphate + H+ + Cytidine <-> Cytosine + Ribose 1-phosphate | cytosol | 2.4.2.2 | - | -
rxn00362: Cytidine-5'-monophosphate phosphoribo(deoxyribo)hydrolase | H2O + CMP <-> ribose-5-phosphate + Cytosine | cytosol | 3.2.2.10 | - | -
rxn01541: Cytidine ribohydrolase | H2O + Cytidine <-> D-Ribose + Cytosine | cytosol | 3.2.2.8 | - | -
rxn01370: dGTP:uridine 5'-phosphotransferase | dGTP + Uridine -> UMP + dGDP | cytosol | 2.7.1.48 | - | -
rxn01679: dUTP:uridine 5'-phosphotransferase | Uridine + dUTP -> UMP + dUDP | cytosol | 2.7.1.48 | - | -
rxn01678: ATP:nucleoside-diphosphate phosphatransferase | ATP + dUDP <-> ADP + dUTP | cytosol | 2.7.4.6 | - | -
rxn01519: dUTP nucleotidohydrolase | H2O + dUTP -> PPi + dUMP | cytosol | 3.6.1.19, 3.6.1.23 | - | -
rxn01521: 5'-nucleotidase (dUMP) | H2O + dUMP -> Phosphate + H+ + Deoxyuridine | cytosol | 3.1.3.5, 3.1.3.5 | - | -
rxn01518: ATP:deoxyuridine 5'-phosphotransferase | ATP + Deoxyuridine -> ADP + dUMP | cytosol | 2.7.1.21 | - | -
rxn01706: dUTP:cytidine 5'-phosphotransferase | dUTP + Cytidine -> CMP + dUDP | cytosol | 2.7.1.48 | - | -
rxn05236: Ribonucleotide reductase: UTP | UTP + trdrd -> H2O + dUTP + trdox | cytosol | 1.17.4.2 | - | -
rxn00363: Cytidine-5'-monophosphate phosphohydrolase | H2O + CMP -> Phosphate + H+ + Cytidine | cytosol | 3.1.3.5, 3.1.3.5 | - | -
rxn00365: ATP:cytidine 5'-phosphotransferase | ATP + Cytidine -> ADP + CMP | cytosol | 2.7.1.48 | - | -
rxn00369: GTP:cytidine 5'-phosphotransferase | GTP + Cytidine -> GDP + CMP | cytosol | 2.7.1.48 | - | -
rxn00707: ITP:cytidine 5'-phosphotransferase | ITP + Cytidine -> CMP + IDP | cytosol | 2.7.1.48 | - | -
rxn01510: dGTP:cytidine 5'-phosphotransferase | dGTP + Cytidine -> CMP + dGDP | cytosol | 2.7.1.48 | - | -
rxn00364: ATP:CMP phosphotransferase | ATP + CMP <-> ADP + CDP | cytosol | 2.7.4.14 | - | -
rxn00414: Carbon-dioxide:L-glutamine amido-ligase (ADP-forming, | H2O + 2 ATP + L-Glutamine + H2CO3 -> 2 ADP + Phosphate + L-Glutamate + H+ + Carbamoylphosphate | cytosol | 6.3.5.5 | - | -
rxn01018: Carbamoyl-phosphate:L-aspartate carbamoyltransferase | L-Aspartate + Carbamoylphosphate -> Phosphate + 2 H+ + N-Carbamoyl-L-aspartate | cytosol | 2.1.3.2 | - | -
rxn01465: (S)-Dihydroorotate amidohydrolase | H2O + S-Dihydroorotate <-> H+ + N-Carbamoyl-L-aspartate | cytosol | 3.5.2.3 | - | -
rxn00654: N-Carbamoyl-beta-alanine amidohydrolase | H2O + 2 H+ + 3-Ureidopropanoate -> CO2 + NH3 + beta-Alanine | cytosol | 3.5.1.6 | - | -
rxn01361: (S)-Dihydroorotate:(acceptor) oxidoreductase | NADH + H+ + Orotate -> NAD + S-Dihydroorotate | cytosol | 1.3.1.14, 1.3.99.11, 1.3.3.2 | - | -
rxn01362: Orotidine-5'-phosphate:pyrophosphate phosphoribosyltransferase | PRPP + Orotate -> PPi + Orotidylic acid | cytosol | 2.4.2.10 | - | -
rxn01513: ATP:dTMP phosphotransferase | ATP + dTMP <-> ADP + dTDP | cytosol | 2.7.4.12, 2.7.4.9 | - | -
rxn02522: 2',3'-Cyclic UMP 3'-nucleotidohydrolase | H2O + 2',3'-Cyclic UMP -> 3'-UMP | cytosol | 3.1.4.16 | - | -
rxn01367: Uridine 3'-monophosphate phosphohydrolase | H2O + 3'-UMP -> Phosphate + H+ + Uridine | cytosol | 3.1.3.6 | - | -
rxn02762: 2',3'-Cyclic CMP 3'-nucleotidohydrolase | H2O + 2',3'-Cyclic CMP -> 3'-CMP | cytosol | 3.1.4.16 | - | -
rxn01704: Cytidine 3'-phosphate phosphohydrolase | H2O + 3'-CMP -> Phosphate + H+ + Cytidine | cytosol | 3.1.3.6 | - | -
rxn03188: 3-Ureidoisobutyrate amidohydrolase | H2O + 2 H+ + 3-Ureidoisobutyrate -> CO2 + NH3 + 3-Aminoisobutanoate | cytosol | 3.5.1.6 | - | -
rxn05289: TRDR | NADP + trdrd -> NADPH + H+ + trdox | cytosol | 1.6.4.5, 1.8.1.9 | - | -